Lipid IV(A) biosynthesis in Pelagibacterium luteolum

Class: Glycolipid biosynthesis. Proteins placed by automatic annotation (unreviewed entries).

Sub-pathway: lipid IV(A) from (3R)-3-hydroxytetradecanoyl-[acyl-carrier-protein] and UDP-N-acetyl-alpha-D-glucosamine
Step 1 of 6: acyl-[acyl-carrier-protein]--UDP-N-acetylglucosamine O-acyltransferase (EC 2.3.1.129). Genes: lpxA (SAMN04487974_10841, A0A1G7X1C1)
  a (3R)-hydroxyacyl-[ACP] + UDP-N-acetyl-alpha-D-glucosamine = a UDP-3-O-[(3R)-3-hydroxyacyl]-N-acetyl-alpha-D-glucosamine + holo-[ACP] [RHEA:67812]
Step 2 of 6: UDP-3-O-acyl-N-acetylglucosamine deacetylase (EC 3.5.1.108). Genes: lpxC (SAMN04487974_103299, A0A1G7UV89)
  a UDP-3-O-[(3R)-3-hydroxyacyl]-N-acetyl-alpha-D-glucosamine + H2O = a UDP-3-O-[(3R)-3-hydroxyacyl]-alpha-D-glucosamine + acetate [RHEA:67816]
